One subsystem of EMBL GEMs Hyphomonas polymorpha PS728, a genome-scale metabolic model of Hyphomonas polymorpha PS728: 3 reactions and 2 genes.
The model file names no subsystems; reactions are grouped by the subsystem or pathway that their identifiers have in BiGG, VMH, KEGG or MetaCyc, so a group may be only a fragment of its pathway.

reaction | equation | compartment | EC | gene rule | PMID
Decaprenyl synthase | Farnesyl diphosphate + 7 Isopentenyl diphosphate → 7 Diphosphate + All trans Decaprenyl diphosphate | cytosol | 2.5.1.91 | WP_035599977.1 | -
Undecaprenyl-diphosphate synthase | Isopentenyl diphosphate + All trans Decaprenyl diphosphate → Diphosphate + Undecaprenyl diphosphate | cytosol | - | WP_035599977.1 | -
2C-methyl-D-erythritol 2,4 cyclodiphosphate dehydratase | 2-C-methyl-D-erythritol 2,4-cyclodiphosphate + H+ → 1-hydroxy-2-methyl-2-(E)-butenyl 4-diphosphate + H2O | cytosol | - | WP_035598382.1 | -

Genes: WP_035599977.1, WP_035598382.1

Subsystem: Polyprenyl Metabolism